A KEGG organism pathway
Organism: Chroicocephalus ridibundus (black-headed gull) (Eukaryotes > Animals > Birds > other Neoaves)
Genes are placed on KEGG's reference pathway by orthology. The organism may not use every step.
Only part of this genome's gene assignments is listed here.

Interactions and regulation (reference wiring, genes placed by orthology)
- RSL3 inhibits GPX4.
- Fe3+ binds TF.
- TF binds TFRC.
- TFRC binds TF.
- VDAC2/VDAC3 indirectly activates Hydroxyl radical/Hydrogen peroxide.
- CYBB indirectly activates Hydroxyl radical/Hydrogen peroxide.
- Fe3+ binds FTH1.
- NCOA4 binds FTH1.

Genes
- HMOX1 (134509166): heme oxygenase 1 [K00510; EC 1.14.14.18]
- FTH1 (134515567): ferritin heavy chain [K00522; EC 1.16.3.1]
- SAT1 (134519276): diamine N-acetyltransferase [K00657; EC 2.3.1.57]
- ACSL1 (134515838): long-chain-fatty-acid---CoA ligase [K01897; EC 6.2.1.3]
- ACSL3 (134517114): long-chain-fatty-acid---CoA ligase [K01897; EC 6.2.1.3]
- ACSL5 (134517599): long-chain-fatty-acid---CoA ligase [K01897; EC 6.2.1.3]
- ACSL4 (134520782): long-chain-fatty-acid---CoA ligase [K01897; EC 6.2.1.3]
- ACSL6 (134521776): long-chain-fatty-acid---CoA ligase [K01897; EC 6.2.1.3]
- GPX4 (134526208): phospholipid-hydroperoxide glutathione peroxidase [K05361; EC 1.11.1.12]
- PRNP (134526644): (RefSeq) major prion protein homolog [K05634]
- TFRC (134517086): (RefSeq) transferrin receptor protein 1 [K06503]
- ATG7 (134521504): (RefSeq) ubiquitin-like modifier-activating enzyme ATG7 [K08337]
- ATG5 (134513341): autophagy-related protein 5 [K08339]
- NCOA4 (134516941): nuclear receptor coactivator 4 [K09289]
- STEAP3 (134518715): metalloreductase STEAP3 [K10142; EC 1.16.1.-]
- 134507958: microtubule-associated protein 1 light chain [K10435]
- MAP1LC3C (134513836): microtubule-associated protein 1 light chain [K10435]
- MAP1LC3B (134515625): microtubule-associated protein 1 light chain [K10435]
- MAP1LC3A (134522342): microtubule-associated protein 1 light chain [K10435]
- GCLC (134513495): glutamate---cysteine ligase catalytic subunit [K11204; EC 6.3.2.2]
- GCLM (134519206): glutamate---cysteine ligase regulatory subunit [K11205]
- LPCAT3 (134524126): lysophospholipid acyltransferase 5 [K13515; EC 2.3.1.23, 2.3.1.-]
- CP (134517975): ceruloplasmin [K13624; EC 1.16.3.1]
- SLC40A1 (134518535): solute carrier family 40 (iron-regulated transporter), member 1 [K14685]
- SLC39A8 (134516320): solute carrier family 39 (zinc transporter), member 8 [K14714]
- TF (134517933): transferrin [K14736]
- VDAC2 (134516911): voltage-dependent anion channel protein 2 [K15040]
- VDAC3 (134526706): voltage-dependent anion channel protein 3 [K15041]
- SLC11A2 (134526853): natural resistance-associated macrophage protein 2 [K21398]
- CYBB (134523898): NADPH oxidase 2 [K21421; EC 1.-.-.-]
- GSS (134522448): glutathione synthase [K21456; EC 6.3.2.3]

The pathway described above: Ferroptosis - Chroicocephalus ridibundus (black-headed gull)
KEGG pathway crid04216
Class: Cellular Processes > Cell growth and death

Ferroptosis is a regulated form of cell death and characterized by a production of reactive oxygen species (ROS) from accumulated iron and lipid peroxidation. It can be induced by experimental compounds (e.g.,erastin, RSL3) or clinical drugs(e.g., sulfasalazine, sorafenib) in cancer cell and certain normal cells. It is involved in multiple physiological and pathological processes, such as cancer cell death, neurodegenerative disease, tissue damage and acute renal failure.
